Glycerophospholipid metabolism - Mycobacterium xenopi
KEGG pathway mxe00564
Organism: Mycobacterium xenopi (Prokaryotes > Bacteria > Actinomycetota > Mycobacterium)
Genes are placed on KEGG's reference pathway by orthology. The organism may not use every step.
Class: Metabolism > Lipid metabolism

Phosphatidylethanolamine (PE) biosynthesis, PA => PS => PE (module M00093, complete in this genome)
Step 1: Phosphatidate => CDP-diacylglycerol. CTP + Phosphatidate <=> Diphosphate + CDP-diacylglycerol (R01799, EC 2.7.7.41). Catalysed by phosphatidate cytidylyltransferase: cdsA (MYXE_32700).
Step 2: CDP-diacylglycerol => Phosphatidylserine. CDP-diacylglycerol + L-Serine <=> CMP + Phosphatidylserine (R01800, EC 2.7.8.8). Catalysed by CDP-diacylglycerol---serine O-phosphatidyltransferase: pssA (MYXE_43660).
Step 3: Phosphatidylserine => Phosphatidylethanolamine. Phosphatidylserine <=> Phosphatidylethanolamine + CO2 (R02055, EC 4.1.1.65). Catalysed by phosphatidylserine decarboxylase: psd (MYXE_43650).

Further reactions
- 1,2-Diacyl-sn-glycerol => Phosphatidate. ATP + 1,2-Diacyl-sn-glycerol <=> ADP + Phosphatidate (R02240, EC 2.7.1.107). Catalysed by diacylglycerol kinase (ATP): dagK (MYXE_20630).
- sn-Glycero-3-phosphocholine => sn-Glycerol 3-phosphate + Choline. sn-Glycero-3-phosphocholine + H2O <=> Choline + sn-Glycerol 3-phosphate (R01030, EC 3.1.4.46). Catalysed by glycerophosphoryl diester phosphodiesterase: glpQ1 (MYXE_00740).
- sn-Glycerol 3-phosphate <=> Glycerone phosphate. sn-Glycerol 3-phosphate + NAD+ <=> Glycerone phosphate + NADH + H+ (R00842, EC 1.1.1.94). Catalysed by glycerol-3-phosphate dehydrogenase (NAD(P)+): gpsA (MYXE_33780), MYXE_41380, MYXE_41390.
- 1-Acyl-sn-glycerol 3-phosphate => Phosphatidate. Phosphatidate + CoA <=> 1-Acyl-sn-glycerol 3-phosphate + Acyl-CoA (R02241, EC 2.3.1.51). Catalysed by 1-acyl-sn-glycerol-3-phosphate acyltransferase: MYXE_21670.
- sn-Glycerol 3-phosphate <=> Glycerone phosphate. sn-Glycerol 3-phosphate + NADP+ <=> Glycerone phosphate + NADPH + H+ (R00844, EC 1.1.1.94). Catalysed by glycerol-3-phosphate dehydrogenase (NAD(P)+): gpsA, MYXE_41380, MYXE_41390.
- sn-Glycerol 3-phosphate <=> Glycerone phosphate. sn-Glycerol 3-phosphate + FAD <=> Glycerone phosphate + FADH2 (R00848, EC 1.1.5.3). Catalysed by glycerol-3-phosphate dehydrogenase: glpD1 (MYXE_20660), glpD2 (MYXE_37730).
- sn-Glycerol 3-phosphate => 1-Acyl-sn-glycerol 3-phosphate. sn-Glycerol 3-phosphate + Acyl-CoA <=> 1-Acyl-sn-glycerol 3-phosphate + CoA (R00851, EC 2.3.1.15). Catalysed by glycerol-3-phosphate O-acyltransferase: plsB (MYXE_17810).
- sn-Glycero-3-phosphoethanolamine => Ethanolamine + sn-Glycerol 3-phosphate. sn-Glycero-3-phosphoethanolamine + H2O <=> Ethanolamine + sn-Glycerol 3-phosphate (R01470, EC 3.1.4.46). Catalysed by glycerophosphoryl diester phosphodiesterase: glpQ1.
- CDP-diacylglycerol => Phosphatidylglycerophosphate. CDP-diacylglycerol + sn-Glycerol 3-phosphate <=> CMP + Phosphatidylglycerophosphate (R01801, EC 2.7.8.5). Catalysed by CDP-diacylglycerol---glycerol-3-phosphate 3-phosphatidyltransferase: pgsA2 (MYXE_31650).
- CDP-diacylglycerol + Phosphatidylglycerol => Cardiolipin. Phosphatidylglycerol + CDP-diacylglycerol <=> Cardiolipin + CMP (R02030, EC 2.7.8.41). Catalysed by cardiolipin synthase (CMP-forming): MYXE_25850.

Modules complete in this genome
- Phosphatidylethanolamine (PE) biosynthesis, PA => PS => PE (M00093)
